Pantothenate/CoA biosynthesis in Pigmentiphaga H8

Genome GCF_003854895.1 (Betaproteobacteria); 7 of 13 orthologous groups present.

- PanB, Ketopantoate hydroxymethyltransferase (COG0413; EC 2.1.2.11): EGT29_RS17355 (WP_124690149.1, 283 aa)
- PanE, Ketopantoate reductase (COG1893; EC 1.1.1.169): EGT29_RS00580 (WP_124687201.1, 306 aa), EGT29_RS00995 (WP_124687278.1, 330 aa), EGT29_RS11115 (WP_124692307.1, 329 aa), EGT29_RS14350 (WP_124689628.1, 297 aa), EGT29_RS19605 (WP_124690547.1, 325 aa), EGT29_RS20050 (WP_238160135.1, 333 aa), EGT29_RS21235 (WP_124690847.1, 353 aa), EGT29_RS25755 (WP_238160209.1, 346 aa), EGT29_RS27130 (WP_161568001.1, 307 aa)
- PanD, Aspartate 1-decarboxylase (COG0853; EC 4.1.1.11): EGT29_RS07195 (WP_124688377.1, 121 aa)
- PanC, Pantothenate synthetase (pantoate--beta-alanine ligase, AMP-forming) (COG0414; EC 6.3.2.1): EGT29_RS05420 (WP_124688056.1, 280 aa)
- CoaBC, Phosphopantothenoylcysteine synthetase (COG0452; EC 4.1.1.36;EC 6.3.2.5): EGT29_RS18205 (WP_124690300.1, 396 aa)
- CoaD, Phosphopantetheine adenylyltransferase (COG0669; EC 2.7.7.3): EGT29_RS02105 (WP_124687477.1, 166 aa)
- CoaE, Dephospho-CoA kinase (COG0237; EC 2.7.1.24): EGT29_RS04490 (WP_124687892.1, 214 aa)
Not found in this genome: GadA (COG0076), aPPS (COG1701), CoaA (COG1072), PanK (COG5146), PoK (COG1829), CAB4 (COG1019)
